EMBL GEMs Cellvibrio mixtus subsp mixtus J3 8, a genome-scale metabolic model of Cellvibrio mixtus subsp mixtus J3 8: subsystems with one or two reactions
The model file names no subsystems; reactions are grouped by the subsystem or pathway that their identifiers have in BiGG, VMH, KEGG or MetaCyc, so a group may be only a fragment of its pathway.

Benzoate degradation
- CoA + 3-Oxoadipyl-CoA -> Acetyl-CoA + Succinyl-CoA in the cytosol. 3-oxoadipyl-CoA thiolase (EC 2.3.1.174), no gene assigned.

Urea cycle and metabolism of amino groups
- 4-Aminobutanal + H2O + NADP+ -> 4-Aminobutanoate + 2 H+ + NADPH in the cytosol. 4-Aminobutyraldehyde:NAD+ oxidoreductase (EC 1.2.1.3), encoded by WP_039916524.1.

Tyrosine metabolism
- H2O + NAD+ + 2-Hydroxy-5-carboxymethylmuconate-Semialdehyde -> 2 H+ + NADH + 5-Carboxymethyl-2-hydroxymuconate in the cytosol. 4 carboxy 2 hydroxymuconate 6 semialdehyde dehydrogenase (EC 1.2.1.60), no gene assigned.
- 2-Hydroxyhepta-2-4-dienedioate <-> 2-Oxohept-3-ene-1,7-dioate in the cytosol. 2-hydroxyhepta-2,4-diene-1,7-dioate isomerase, encoded by WP_039914789.1.

Pentose and glucuronate interconversions
- 2 H2O + Alpha-L-Arabinan (3 subunits) -> 3 L-Arabinose in the extracellular space. Alpha-N-arabinofuranosidase, encoded by WP_052417213.1.

Fatty Acid Degradation
- H+ + Trans-Hex-2-enoyl-CoA + NADH -> Hexanoyl-CoA (n-C6:0CoA) + NAD+ in the cytosol. Acyl-CoA dehydrogenase (hexanoyl-CoA) (EC 1.3.1.44), encoded by WP_039916225.1.
- ATP + CoA + Tetradecanoate (n-C14:0) -> AMP + Diphosphate + Tetradecanoyl-CoA (n-C14:0CoA) in the cytosol. Fatty acid  CoA ligase  tetradecanoate, encoded by WP_052417752.1.

Thiamine metabolism
- 5-amino-1-(5-phospho-D-ribosyl)imidazole + 2 H+ -> 4-Amino-5-hydroxymethyl-2-methylpyrimidine + Glycolaldehyde + Phosphate in the cytosol. 4 amino 5 hydroxymethyl 2 methylpyrimidine synthetase, no gene assigned.

TCA cycle
- NAD+ + Dihydrolipoamide -> H+ + NADH + Lipoamide in the cytosol. Pyruvate dehydrogenase (dihydrolipoamide dehydrogenase) reversible (EC 1.8.1.4), encoded by WP_039914115.1.
- 2-Oxoglutarate + H+ + Lipoamide <-> CO2 + S Succinyldihydrolipoamide in the cytosol. Oxoglutarate dehydrogenase (lipoamide) (EC 1.2.4.2), encoded by WP_039914120.1.

Glycerolipid metabolism
- D-Glyceraldehyde + H+ + NADPH -> Glycerol + NADP+ in the cytosol. Alcohol dehydrogenase  glycerol  NADP (EC 1.1.1.72), encoded by WP_039912619.1.
- D-Glyceraldehyde + H2O + NAD+ -> (R)-Glycerate + 2 H+ + NADH in the cytosol. D-Glyceraldehyde dehydrogenase (EC 1.2.1.3), encoded by WP_039916524.1.

Starch metabolism
- 199 H2O + Amylose (n=300 repeat units, alpha-1,4-glc) -> 100 D-Glucose + 100 Maltose in the extracellular space. Amylose hydrolysis by alpha-1,4-amylase, encoded by WP_039912607.1.

Fatty acid synthesis
- Acetoacetyl-ACP + 11 H+ + 3 Malonyl-[acyl-carrier protein] + 8 NADPH -> 3 Acyl carrier protein + 3 CO2 + Decanoyl-ACP (n-C10:0ACP) + 4 H2O + 8 NADP+ in the cytosol. Fatty acid biosynthesis (n-C10:0), no gene assigned.

Cellulose Metabolism
- Phosphate + Cellobiose <-> D-Glucose 1-phosphate + D-Glucose in the cytosol. Cellobiose phosphorylase (EC 2.4.1.20), encoded by WP_039912749.1.
- 124 H2O + Celluose (n=500 repeating units, beta-1,4 glc) -> 125 Cellulose (n=4 repeating units) in the extracellular space. Endoglucanase (beta-1,4 glc) (extracellular), encoded by WP_084128659.1.

Transport, ABC system
- ATP [cytosol] + H2O [cytosol] + Choline sulfate [periplasm] -> ADP [cytosol] + H+ [cytosol] + Phosphate [cytosol] + Choline sulfate [cytosol]. Choline sulfate ABC transporter, no gene assigned.
- ATP [cytosol] + H2O [cytosol] + Urea [periplasm] -> ADP [cytosol] + H+ [cytosol] + Phosphate [cytosol] + Urea [cytosol]. Urea transport via ABC system (periplasm), encoded by WP_039911799.1 and WP_039911800.1 and WP_039917429.1 and WP_039917433.1 and WP_052417118.1.

Alternate Carbon and Nitrogen source, Amines and Polyamines Metabolism
- H2O + Choline sulfate -> Choline + H+ + Sulfate in the cytosol. CHOLINE-SULFATASE-RXN (EC 3.1.6.6), encoded by WP_084127880.1.

Pyrimidine metabolism
- CTP + H+ + H2O -> Ammonium + UTP in the cytosol. DCTP deaminase (EC 3.5.4.13), encoded by WP_039912207.1.

Purine metabolism
- ATP + Deoxyguanosine -> ADP + DGMP + H+ in the cytosol. Deoxyguanosine kinase (EC 2.7.1.113, 2.7.1.145, 2.7.1.74), encoded by WP_039915364.1.

Amino acids and related molecules
- (R)-2,3-Dihydroxy-3-methylpentanoate -> H2O + R 2 Oxo 3 methylpentanoate in the cytosol. Dihydroxy acid dehydratase  2 3 dihydroxy 3 methylpentanoate, encoded by WP_052417462.1.
- H2O + L-Isoleucine + NAD+ <-> H+ + NADH + Ammonium + R 2 Oxo 3 methylpentanoate in the cytosol. Isoleucine dehydrogenase (EC 1.4.1.20, 1.4.1.9), no gene assigned.

Riboflavin metabolism
- GTP + 3 H2O -> Formate + 2 H+ + Diphosphate + 2 5 Diamino 6 hydroxy 4 5 phosphoribosylamino pyrimidine in the cytosol. GTP cyclohydrolase II, encoded by WP_039911881.1 or WP_052417095.1 or WP_084127857.1.
- H+ + H2O + 2 5 Diamino 6 hydroxy 4 5 phosphoribosylamino pyrimidine -> 5-Amino-6-(5'-phosphoribosylamino)uracil + Ammonium in the cytosol. Diaminohydroxyphosphoribosylaminopyrimidine deaminase, encoded by WP_039911878.1.

Nucleotides and nucleic acids
- ATP + Deoxyinosine -> ADP + DIMP in the cytosol. Deoxyinosine kinase, encoded by WP_039915364.1.

Iron uptake and metabolism
- 2 Flavodoxin semi oxidized + NADPH -> 2 Flavodoxin reduced + H+ + NADP+ in the cytosol. Flavodoxin reductase (NADPH), encoded by (WP_039913488.1 and WP_039913980.1) or (WP_039913980.1 and WP_039914534.1).

Energy Metabolism
- 2 Flavodoxin reduced + H+ + NADH + 2 NADP+ <-> 2 Flavodoxin semi oxidized + NAD+ + 2 NADPH in the cytosol. Flavodoxin : nadp reductase, no gene assigned.

Photosynthesis
- H+ + NADP+ + 2 Reduced ferredoxin <-> NADPH + 2 Oxidized ferredoxin in the cytosol. Ferredoxin---NADP+ reductase (EC 1.18.1.2), no gene assigned.

Galactose metabolism
- H2O + Tryptophanyl-beta-D-glucuronide -> D-Glucuronate + H+ + L-Tryptophan in the cytosol. Beta-glucuronidase (tryptophanyl), encoded by WP_039916759.1.
- L-Tryptophan + UDP-D-glucuronate <-> UDP + Tryptophanyl-beta-D-glucuronide in the cytosol. Glucuronosyltransferase (tryptophanyl), no gene assigned.

Glyoxylate Metabolism
- Glyoxylate + H+ + NADH -> Glycolate + NAD+ in the cytosol. Glycolate dehydrogenase (NAD) (EC 1.1.1.79), encoded by WP_039913098.1.

Glycogen Metabolism
- 1124 H2O + Glycogen (n=1500 repeat units) (glc alpha 1,4/6 glc) -> 750 D-Glucose + 375 Maltose in the extracellular space. Glycogen hydrolysis by samylases, encoded by WP_039912607.1.

Calvin cycle/Pentose phosphate pathway
- (R)-S-Lactoylglutathione <-> Reduced glutathione + Methylglyoxal in the cytosol. Glyoxalase I; Ni-dependent (EC 4.4.1.5), encoded by WP_039916456.1.

Glutathione metabolism
- 2 Reduced glutathione + Hydrogen peroxide -> Oxidized glutathione + 2 H2O in the cytosol. Glutathione peridoxase (EC 1.11.1.9), encoded by WP_039917130.1 or WP_039917408.1.

Butanoate metabolism
- CO2 + H2O <-> H+ + Bicarbonate in the cytosol. HCO3 equilibration reaction (EC 4.2.1.1), encoded by WP_039916472.1 (can also be spontaneous).

Terpenoid backbone biosynthesis
- Hydroxymethylglutaryl CoA -> Acetoacetate + Acetyl-CoA in the cytosol. Hydroxymethylglutaryl-CoA lyase (EC 4.1.3.4), encoded by WP_039917297.1.

Channel-type facilitator
- Potassium [cytosol] + H+ [extracellular space] -> H+ [cytosol] + Potassium [extracellular space]. Potassium transport out via proton antiport, encoded by WP_039916074.1 or WP_039916077.1 or WP_039916078.1 or WP_039916081.1 or WP_039916084.1.

Laminarine Metabolism
- H2O + Laminaribiose -> 2 D-Glucose in the cytosol. Laminaribiase, encoded by WP_052417467.1.
- 14 H2O + Laminarin (n=30 repeat units, beta -1,3 glc) -> 15 Laminaribiose in the extracellular space. Laminarinase (extracellular), encoded by WP_052417392.1.

Polyprenyl Metabolism
- 2-C-methyl-D-erythritol 2,4-cyclodiphosphate + H+ -> 1-hydroxy-2-methyl-2-(E)-butenyl 4-diphosphate + H2O in the cytosol. 2C-methyl-D-erythritol 2,4 cyclodiphosphate dehydratase, encoded by WP_039914153.1.

Other
- H+ + Ammonia <-> Ammonium in the cytosol. Ammomnium proton dissociation, spontaneous (no gene).

Biomass and maintenance functions
- ATP + H2O -> ADP + H+ + Phosphate in the cytosol. Nucleoside-triphosphatase (ATP) (EC 3.6.4.9), encoded by WP_039911899.1 or WP_039915171.1 or WP_039915724.1.
- ATP + H2O -> ADP + H+ + Phosphate in the cytosol. ATP maintenance requirement (EC 3.6.1.15, 3.6.1.3, 3.6.1.5), spontaneous (no gene).

Nitrite metabolism
- Nitrate + Reduced thioredoxin -> H2O + Nitrite + Oxidized thioredoxin in the cytosol. NTRARz, encoded by WP_039913356.1.

Gluconeogenesis
- H+ + Pyruvate + Lipoamide -> CO2 + S-Acetyldihydrolipoamide in the cytosol. Pyruvate dehydrogenase (lipoamide) (EC 1.2.4.1), encoded by WP_039911956.1.
- CoA + S-Acetyldihydrolipoamide <-> Acetyl-CoA + Dihydrolipoamide in the cytosol. Pyruvate dehydrogenase (dihydrolipoamide) reversible (EC 2.3.1.12), encoded by WP_039911957.1.

Propanoate metabolism
- ATP + Bicarbonate + Propanoyl-CoA -> ADP + H+ + (S)-Methylmalonyl-CoA + Phosphate in the cytosol. Propionyl-CoA carboxylase (EC 6.4.1.3), no gene assigned.

Respiration
- ATP + Diphosphate -> ADP + Inorganic triphosphate in the cytosol. Polyphosphate kinase, encoded by WP_084128689.1.

Vitamin B6 metabolism
- O2 + Pyridoxine -> Hydrogen peroxide + Pyridoxal in the cytosol. Pyridoxine oxidase (EC 1.4.3.5), encoded by WP_039915379.1.

Pyridoxine Metabolism
- 2 Hydrogen peroxide + Pyridoxamine -> 2 H2O + Ammonium + 0.5 O2 + Pyridoxal in the cytosol. Pyridoxal oxidase (EC 1.4.3.5), encoded by WP_039915379.1.

Alternate Carbon source
- H2O + Raffinose -> D-Fructose + Melibiose in the periplasm. Raffinose hydrolase (EC 3.2.1.26), no gene assigned.

Secondary transporters
- H+ [extracellular space] + D-Sorbitol [extracellular space] -> H+ [cytosol] + D-Sorbitol [cytosol]. D sorbitol transport in via proton symport, encoded by WP_039912796.1.

Glycine, serine and threonine metabolism
- L-Serine -> H+ + Pyruvate + Ammonia in the cytosol. SER AL (EC 4.3.1.19), encoded by WP_039912314.1.

Glycogen and sucrose metabolism
- D-Fructose 6-phosphate + UDPglucose -> H+ + Sucrose 6-phosphate + UDP in the cytosol. Sucrose phosphate synthase (EC 2.4.1.14), encoded by WP_039917640.1.
- H2O + Sucrose 6-phosphate -> Phosphate + Sucrose in the cytosol. Sucrose-phosphate phosphatase (EC 3.1.3.24), no gene assigned.

Oxidoreduction of electron transfer metabolites
- H+ + NADPH + Succinyl-CoA <-> CoA + NADP+ + Succinic semialdehyde in the cytosol. Succinyl-coA reductase (NADPH) (EC 1.2.1.76), encoded by WP_039914183.1.

Phosphate and sulfur
- 4 H+ + 3 NADPH + Sulfite -> 3 H2O + Hydrogen sulfide + 3 NADP+ in the cytosol. Sulfite reductase  NADPH2 (EC 1.8.1.2), encoded by WP_039913489.1.

Cofactor and Prosthetic Group Metabolism
- Hydrogen peroxide + Reduced thioredoxin -> 2 H2O + Oxidized thioredoxin in the cytosol. Hydrogen peroxide reductase (thioredoxin) (EC 1.11.1.16), encoded by (WP_039912648.1 and WP_039914067.1) or (WP_039914067.1 and WP_039915411.1) or (WP_039915377.1 and WP_084128545.1).

Tryptophan metabolism
- 2-Oxoglutarate + L-Tryptophan <-> L-Glutamate + Indolepyruvate in the cytosol. Tryptophan transaminase (EC 2.6.1.27), encoded by WP_039911854.1.